Organism: Mycolicibacterium gilvum Spyr1. Proteins placed by automatic annotation (unreviewed entries).

Member: phosphoenolpyruvate guanylyltransferase (EC 2.7.7.105). Genes: fbiD (Mspyr1_35650, E6TIA5)
  phosphoenolpyruvate + GTP + H(+) = enolpyruvoyl-2-diphospho-5'-guanosine + diphosphate [RHEA:30519]

Pathway: coenzyme F420 biosynthesis (cofactor biosynthesis) in Mycolicibacterium gilvum Spyr1.
